Glycine biosynthesis in Ferrimicrobium acidiphilum DSM 19497

Class: Amino-acid biosynthesis. Proteins placed by automatic annotation (unreviewed entries).

Sub-pathway: glycine from L-serine
Step 1 of 1: glycine hydroxymethyltransferase (EC 2.1.2.1). Genes: glyA (FEAC_06860, A0A0D8FYN4)
  (6R)-5,10-methylene-5,6,7,8-tetrahydrofolate + glycine + H2O = (6S)-5,6,7,8-tetrahydrofolate + L-serine [RHEA:15481]
